Nucleotide metabolism > pyrimidines > catabolism > pseudouridine catabolic pathway > pseudouridine kinase (PUKI)
Setaria italica, MapMan bin assignment (PLAZA 5.0)

Identifier: 6.2.4.7.1
Parent bin: Nucleotide metabolism > pyrimidines > catabolism > pseudouridine catabolic pathway

Genes assigned to this bin (1):
- Seita.3G271900
